GMP biosynthesis in Debaryomyces fabryi

Class: Purine metabolism. Proteins placed by automatic annotation (unreviewed entries).

Sub-pathway: GMP from XMP (L-Gln route)
Step 1 of 1: GMP synthase (glutamine-hydrolyzing) (EC 6.3.5.2). Genes: AC631_00430 (A0A0V1Q5P7)
  XMP + L-glutamine + ATP + H2O = GMP + L-glutamate + AMP + diphosphate + 2 H(+) [RHEA:11680]
